Organism: Rattus norvegicus (translated from human by orthology)
Modification: phosphorylation
Evidence: text mining, prediction, high-throughput screens or automatic expansion of pathway diagrams; not curated as such by hand; the effect may be indirect

Proteins and sites reported downstream:
Rb1: Ser799 [REACH; PMID 29226265]; Ser803 [REACH; PMID 29226265]

Upstream protein: Il1rl1